Pathway: Fatty acid biosynthesis - Cellulomonas chengniuliangii
KEGG pathway cche00061
Organism: Cellulomonas chengniuliangii (Prokaryotes > Bacteria > Actinomycetota > Cellulomonas)
Projected from a reference pathway through KEGG orthologs, so not all of it need apply to this organism.
Class: Metabolism > Lipid metabolism

[Fatty acid biosynthesis, initiation (module M00082, partly present)]
(1) Acetyl-CoA <=> Malonyl-CoA. ATP + Acetyl-CoA + HCO3- <=> ADP + Orthophosphate + Malonyl-CoA (R00742, EC 6.4.1.2). Catalysed by acetyl-CoA/propionyl-CoA/long-chain acyl-CoA carboxylase, biotin carboxylase, biotin carboxyl carrier protein: NP064_04630.
(2) Malonyl-CoA => Malonyl-[acyl-carrier protein]. Malonyl-CoA + Acyl-carrier protein <=> CoA + Malonyl-[acyl-carrier protein] (R01626, EC 2.3.1.39). Catalysed by [acyl-carrier-protein] S-malonyltransferase: NP064_06175.
(3) From the substrate of step 1: Acetyl-CoA => Acetyl-[acyl-carrier protein]. Reaction R01624. No gene is listed for this step.
(4) Acetyl-[acyl-carrier protein] + Malonyl-[acyl-carrier protein] => Acetoacetyl-[acp]. Acetyl-[acyl-carrier protein] + Malonyl-[acyl-carrier protein] <=> Acetoacetyl-[acp] + CO2 + Acyl-carrier protein (R04355, EC 2.3.1.179). Catalysed by 3-oxoacyl-[acyl-carrier-protein] synthase II: NP064_06160, NP064_11480.
  Alternative to steps 3-4: Acetyl-CoA + Malonyl-[acyl-carrier protein] => Acetoacetyl-[acp]. Acetyl-CoA + Malonyl-[acyl-carrier protein] <=> Acetoacetyl-[acp] + CoA + CO2 (R10707, EC 2.3.1.180). Catalysed by 3-oxoacyl-[acyl-carrier-protein] synthase III: NP064_06170.

[Further reactions]
  Acetoacetyl-[acp] <=> (3R)-3-Hydroxybutanoyl-[acyl-carrier protein]. (3R)-3-Hydroxybutanoyl-[acyl-carrier protein] + NADP+ <=> Acetoacetyl-[acp] + NADPH + H+ (R04533, EC 1.1.1.100). Catalysed by 3-oxoacyl-[acyl-carrier protein] reductase: NP064_01335, NP064_02255, fabG (NP064_05070), NP064_10020, NP064_11245.
  But-2-enoyl-[acyl-carrier protein] <=> Butyryl-[acp]. Butyryl-[acp] + NADP+ <=> But-2-enoyl-[acyl-carrier protein] + NADPH + H+ (R04430, EC 1.3.1.104). Catalysed by enoyl-[acyl-carrier protein] reductase III: NP064_11490.
  Butyryl-[acp] + Malonyl-[acyl-carrier protein] => 3-Oxohexanoyl-[acp]. Butyryl-[acp] + Malonyl-[acyl-carrier protein] <=> 3-Oxohexanoyl-[acp] + CO2 + Acyl-carrier protein (R04952, EC 2.3.1.179). Catalysed by 3-oxoacyl-[acyl-carrier-protein] synthase II: NP064_06160, NP064_11480.
  3-Oxohexanoyl-[acp] <=> (3R)-3-Hydroxyhexanoyl-[acyl-carrier protein]. (3R)-3-Hydroxyhexanoyl-[acyl-carrier protein] + NADP+ <=> 3-Oxohexanoyl-[acp] + NADPH + H+ (R04953, EC 1.1.1.100). Catalysed by 3-oxoacyl-[acyl-carrier protein] reductase: NP064_01335, NP064_02255, fabG, NP064_10020, NP064_11245.
  trans-Hex-2-enoyl-[acp] <=> Hexanoyl-[acp]. Hexanoyl-[acp] + NADP+ <=> trans-Hex-2-enoyl-[acp] + NADPH + H+ (R04956, EC 1.3.1.104). Catalysed by enoyl-[acyl-carrier protein] reductase III: NP064_11490.
  Hexanoyl-[acp] + Malonyl-[acyl-carrier protein] => 3-Oxooctanoyl-[acp]. Hexanoyl-[acp] + Malonyl-[acyl-carrier protein] <=> 3-Oxooctanoyl-[acp] + CO2 + Acyl-carrier protein (R04957, EC 2.3.1.179). Catalysed by 3-oxoacyl-[acyl-carrier-protein] synthase II: NP064_06160, NP064_11480.
  3-Oxooctanoyl-[acp] <=> (3R)-3-Hydroxyoctanoyl-[acyl-carrier protein]. (3R)-3-Hydroxyoctanoyl-[acyl-carrier protein] + NADP+ <=> 3-Oxooctanoyl-[acp] + NADPH + H+ (R04536, EC 1.1.1.100). Catalysed by 3-oxoacyl-[acyl-carrier protein] reductase: NP064_01335, NP064_02255, fabG, NP064_10020, NP064_11245.
  trans-Oct-2-enoyl-[acp] <=> Octanoyl-[acp]. Octanoyl-[acp] + NADP+ <=> trans-Oct-2-enoyl-[acp] + NADPH + H+ (R04959, EC 1.3.1.104). Catalysed by enoyl-[acyl-carrier protein] reductase III: NP064_11490.
  Octanoyl-[acp] + Malonyl-[acyl-carrier protein] => 3-Oxodecanoyl-[acp]. Octanoyl-[acp] + Malonyl-[acyl-carrier protein] <=> 3-Oxodecanoyl-[acp] + CO2 + Acyl-carrier protein (R04960, EC 2.3.1.179). Catalysed by 3-oxoacyl-[acyl-carrier-protein] synthase II: NP064_06160, NP064_11480.
  3-Oxodecanoyl-[acp] <=> (3R)-3-Hydroxydecanoyl-[acyl-carrier protein]. (3R)-3-Hydroxydecanoyl-[acyl-carrier protein] + NADP+ <=> 3-Oxodecanoyl-[acp] + NADPH (R04534, EC 1.1.1.100). Catalysed by 3-oxoacyl-[acyl-carrier protein] reductase: NP064_01335, NP064_02255, fabG, NP064_10020, NP064_11245.
  trans-Dec-2-enoyl-[acp] <=> Decanoyl-[acp]. Decanoyl-[acp] + NADP+ <=> trans-Dec-2-enoyl-[acp] + NADPH + H+ (R04962, EC 1.3.1.104). Catalysed by enoyl-[acyl-carrier protein] reductase III: NP064_11490.
  Decanoyl-[acp] + Malonyl-[acyl-carrier protein] => 3-Oxododecanoyl-[acp]. Decanoyl-[acp] + Malonyl-[acyl-carrier protein] <=> 3-Oxododecanoyl-[acp] + CO2 + Acyl-carrier protein (R04963, EC 2.3.1.179). Catalysed by 3-oxoacyl-[acyl-carrier-protein] synthase II: NP064_06160, NP064_11480.
  3-Oxododecanoyl-[acp] <=> (3R)-3-Hydroxydodecanoyl-[acyl-carrier protein]. (3R)-3-Hydroxydodecanoyl-[acyl-carrier protein] + NADP+ <=> 3-Oxododecanoyl-[acp] + NADPH + H+ (R04964, EC 1.1.1.100). Catalysed by 3-oxoacyl-[acyl-carrier protein] reductase: NP064_01335, NP064_02255, fabG, NP064_10020, NP064_11245.
  trans-Dodec-2-enoyl-[acp] <=> Dodecanoyl-[acyl-carrier protein]. Dodecanoyl-[acyl-carrier protein] + NADP+ <=> trans-Dodec-2-enoyl-[acp] + NADPH + H+ (R04725, EC 1.3.1.104). Catalysed by enoyl-[acyl-carrier protein] reductase III: NP064_11490.
  Dodecanoyl-[acyl-carrier protein] + Malonyl-[acyl-carrier protein] => 3-Oxotetradecanoyl-[acp]. Dodecanoyl-[acyl-carrier protein] + Malonyl-[acyl-carrier protein] <=> 3-Oxotetradecanoyl-[acp] + CO2 + Acyl-carrier protein (R04726, EC 2.3.1.179). Catalysed by 3-oxoacyl-[acyl-carrier-protein] synthase II: NP064_06160, NP064_11480.
  3-Oxotetradecanoyl-[acp] <=> (3R)-3-Hydroxytetradecanoyl-[acyl-carrier protein]. (3R)-3-Hydroxytetradecanoyl-[acyl-carrier protein] + NADP+ <=> 3-Oxotetradecanoyl-[acp] + NADPH + H+ (R04566, EC 1.1.1.100). Catalysed by 3-oxoacyl-[acyl-carrier protein] reductase: NP064_01335, NP064_02255, fabG, NP064_10020, NP064_11245.
  trans-Tetradec-2-enoyl-[acp] <=> Tetradecanoyl-[acp]. Tetradecanoyl-[acp] + NADP+ <=> trans-Tetradec-2-enoyl-[acp] + NADPH + H+ (R04967, EC 1.3.1.104). Catalysed by enoyl-[acyl-carrier protein] reductase III: NP064_11490.
  Tetradecanoyl-[acp] + Malonyl-[acyl-carrier protein] => 3-Oxohexadecanoyl-[acp]. Tetradecanoyl-[acp] + Malonyl-[acyl-carrier protein] <=> 3-Oxohexadecanoyl-[acp] + CO2 + Acyl-carrier protein (R04968, EC 2.3.1.179). Catalysed by 3-oxoacyl-[acyl-carrier-protein] synthase II: NP064_06160, NP064_11480.
  3-Oxohexadecanoyl-[acp] <=> (3R)-3-Hydroxypalmitoyl-[acyl-carrier protein]. (3R)-3-Hydroxypalmitoyl-[acyl-carrier protein] + NADP+ <=> 3-Oxohexadecanoyl-[acp] + NADPH + H+ (R04543, EC 1.1.1.100). Catalysed by 3-oxoacyl-[acyl-carrier protein] reductase: NP064_01335, NP064_02255, fabG, NP064_10020, NP064_11245.
  trans-Hexadec-2-enoyl-[acp] <=> Hexadecanoyl-[acp]. Hexadecanoyl-[acp] + NADP+ <=> trans-Hexadec-2-enoyl-[acp] + NADPH + H+ (R04970, EC 1.3.1.104). Catalysed by enoyl-[acyl-carrier protein] reductase III: NP064_11490.
  Hexadecanoic acid => Palmitoyl-CoA. ATP + Hexadecanoic acid + CoA <=> AMP + Palmitoyl-CoA + Diphosphate (R01280, EC 6.2.1.3). Catalysed by long-chain-fatty-acid---CoA ligase: NP064_05030, NP064_08880, NP064_09910, NP064_10630, NP064_11230.
  Acyl-[acyl-carrier protein] + Malonyl-[acyl-carrier protein] => 3-Oxoacyl-[acyl-carrier protein]. Acyl-[acyl-carrier protein] + Malonyl-[acyl-carrier protein] <=> 3-Oxoacyl-[acyl-carrier protein] + CO2 + Acyl-carrier protein (R02768, EC 2.3.1.179). Catalysed by 3-oxoacyl-[acyl-carrier-protein] synthase II: NP064_06160, NP064_11480.
  3-Oxoacyl-[acyl-carrier protein] <=> (3R)-3-Hydroxyacyl-[acyl-carrier protein]. (3R)-3-Hydroxyacyl-[acyl-carrier protein] + NADP+ <=> 3-Oxoacyl-[acyl-carrier protein] + NADPH + H+ (R02767, EC 1.1.1.100). Catalysed by 3-oxoacyl-[acyl-carrier protein] reductase: NP064_01335, NP064_02255, fabG, NP064_10020, NP064_11245.
  trans-2,3-Dehydroacyl-[acyl-carrier protein] <=> Acyl-[acyl-carrier protein]. Acyl-[acyl-carrier protein] + NADP+ <=> trans-2,3-Dehydroacyl-[acyl-carrier protein] + NADPH + H+ (R01404, EC 1.3.1.104). Catalysed by enoyl-[acyl-carrier protein] reductase III: NP064_11490.
  Hexadecanoyl-[acp] + Malonyl-[acyl-carrier protein] => 3-Oxostearoyl-[acp]. Hexadecanoyl-[acp] + Malonyl-[acyl-carrier protein] <=> 3-Oxostearoyl-[acp] + Acyl-carrier protein + CO2 (R07762, EC 2.3.1.179). Catalysed by 3-oxoacyl-[acyl-carrier-protein] synthase II: NP064_06160, NP064_11480.
  3-Oxostearoyl-[acp] <=> (3R)-3-Hydroxyoctadecanoyl-[acyl-carrier protein]. 3-Oxostearoyl-[acp] + NADPH + H+ <=> (3R)-3-Hydroxyoctadecanoyl-[acyl-carrier protein] + NADP+ (R07763, EC 1.1.1.100). Catalysed by 3-oxoacyl-[acyl-carrier protein] reductase: NP064_01335, NP064_02255, fabG, NP064_10020, NP064_11245.
  Long-chain fatty acid => Long-chain acyl-CoA. ATP + Long-chain fatty acid + CoA <=> AMP + Diphosphate + Long-chain acyl-CoA (R00390, EC 6.2.1.3). Catalysed by long-chain-fatty-acid---CoA ligase: NP064_05030, NP064_08880, NP064_09910, NP064_10630, NP064_11230.

[Other genes on the map]
  NP064_06165: acyl carrier protein [K02078]

[Modules complete in this genome]
  beta-Oxidation, acyl-CoA synthesis (M00086)
